One subsystem of AGORA2 Dysgonomonas gadei ATCC BAA 286, a genome-scale metabolic model of Dysgonomonas gadei ATCC BAA 286, version 2.01: 160 reactions and 19 genes.

1. 1-tetradecanoyl-sn-glycerol 3-phosphate O-acyltransferase (n-C12:0), EC 2.3.1.51
   1-acyl-sn-glycerol 3-phosphate(2-) + Dodecanoyl-ACP (n-C12:0ACP) → acyl carrier protein + 1,2-didodecanoyl-sn-glycerol 3-phosphate  (cytosol)
   Genes: g.3127.peg.2863

2. 2-methylbutanoyl-CoA[acyl-carrier-protein] transferase, EC 2.3.1.180
   2-methylbutanoyl-CoA(4-) + acyl carrier protein ⇌ 2-methylbutanoyl-ACP,2-methylbutyryl-ACP + CoA  (cytosol)
   Genes: g.3127.peg.1613

3. 14-methyl-hexa-decanoyl-ACP[acyl-carrier-protein] transferase, EC 2.3.1.180
   14-methyl-hexa-decanoyl-ACP + CoA ⇌ acyl carrier protein + fa12coa,Anteiso-C17:0 CoA Anteisoheptadecanoyl-CoA  (cytosol)
   Genes: g.3127.peg.1613

4. 12-methyl-tetra-decanoyl-ACP[acyl-carrier-protein] transferase, EC 2.3.1.180
   12-methyl-tetra-decanoyl-ACP + CoA ⇌ acyl carrier protein + fa4coa,Anteiso-C15:0 CoA Anteisopentadecanoyl-CoA  (cytosol)
   Genes: g.3127.peg.1613

5. 2-methylpropionyl-CoA[acyl-carrier-protein] transferase, EC 2.3.1.180
   acyl carrier protein + isobutyryl-CoA(4-) ⇌ 2-methylpropionyl-ACP,isobutyryl-ACP + CoA  (cytosol)
   Genes: g.3127.peg.1613

6. 14-methyl-pentadecanoyl-ACP[acyl-carrier-protein] transferase, EC 2.3.1.180
   14-methyl-pentadecanoyl-ACP + CoA ⇌ acyl carrier protein + fa6coa,Iso-C16:0 CoA Isohexadecanoyl-CoA  (cytosol)
   Genes: g.3127.peg.1613

7. 15-methyl-hexa-decanoyl-ACP[acyl-carrier-protein] transferase, EC 2.3.1.180
   15-methyl-hexa-decanoyl-ACP + CoA ⇌ acyl carrier protein + fa11coa, Iso-C17:0 CoA Isoheptadecanoyl-CoA  (cytosol)
   Genes: g.3127.peg.1613

8. 13-methyl-tetra-decanoyl-ACP[acyl-carrier-protein] transferase, EC 2.3.1.180
   13-methyl-tetra-decanoyl-ACP + CoA ⇌ acyl carrier protein + fa3coa,Iso-C15:0 CoA Isopentadecanoyl-CoA  (cytosol)
   Genes: g.3127.peg.1613

9. 12-methyl-tridecanoyl-ACP[acyl-carrier-protein] transferase, EC 2.3.1.180
   12-methyl-tridecanoyl-ACP + CoA ⇌ acyl carrier protein + fa1coa,Iso-C14:0 CoA Isotetradecanoyl-CoA  (cytosol)
   Genes: g.3127.peg.1613

10. 3-methylbutanoyl-CoA[acyl-carrier-protein] transferase, EC 2.3.1.180
   acyl carrier protein + Isovaleryl-CoA ⇌ 3-methylbutanoyl-ACP,isovaleryl-ACP + CoA  (cytosol)
   Genes: g.3127.peg.1613

11. hexadecanoyl-ACP[acyl-carrier-protein] transferase, EC 2.3.1.180
   CoA + Palmitoyl-ACP (n-C16:0ACP) ⇌ acyl carrier protein + Palmitoyl-CoA (n-C16:0CoA)  (cytosol)
   Genes: g.3127.peg.1613

12. stearyl-ACP[acyl-carrier-protein] transferase, EC 2.3.1.180
   CoA + Octadecanoyl-ACP (n-C18:0ACP) ⇌ acyl carrier protein + Stearoyl-CoA (n-C18:0CoA)  (cytosol)
   Genes: g.3127.peg.1613

13. tetradecanoyl-ACP[acyl-carrier-protein] transferase, EC 2.3.1.180
   CoA + Myristoyl-ACP (n-C14:0ACP) ⇌ acyl carrier protein + Tetradecanoyl-CoA (n-C14:0CoA)  (cytosol)
   Genes: g.3127.peg.1613

14. myristoyl-1-acylglycerol-3-phosphate O-acyltransferase, EC 2.3.1.51
   1-tetradecanoyl-sn-glycerol 3-phosphate + Tetradecanoyl-CoA (n-C14:0CoA) → CoA + 1,2-ditetradecanoyl-sn-glycerol 3-phosphate  (cytosol)
   Genes: g.3127.peg.2863

15. CDP-diacylglycerol synthetase (n-C14:0), EC 2.7.7.41
   CTP + H+ + 1,2-ditetradecanoyl-sn-glycerol 3-phosphate → CDP-1,2-ditetradecanoylglycerol + Diphosphate  (cytosol)
   Genes: g.3127.peg.2482

16. Phosphatidylglycerol synthase (n-C14:0), EC 2.7.8.5
   CDP-1,2-ditetradecanoylglycerol + Glycerol 3-phosphate → CMP + H+ + Phosphatidylglycerophosphate (ditetradecanoyl, n-C14:0)  (cytosol)
   Genes: g.3127.peg.3594

17. phosphatidylglycerol phosphate phosphatase (n-C14:0), EC 3.1.3.27
   H2O + Phosphatidylglycerophosphate (ditetradecanoyl, n-C14:0) → Phosphatidylglycerol (ditetradecanoyl, n-C14:0) + phosphate  (cytosol)
   Genes: g.3127.peg.3667

18. myristoyl-cardiolipin synthase, EC 2.7.8.-
   2 Phosphatidylglycerol (ditetradecanoyl, n-C14:0) ⇌ cardiolipin (tetratetradecanoyl, n-C14:0) + Glycerol  (cytosol)
   Genes: g.3127.peg.845

19. palmitoyl-cardiolipin synthase, EC 2.7.8.-
   2 Phosphatidylglycerol (dihexadecanoyl, n-C16:0) ⇌ cardiolipin (tetrahexadecanoyl, n-C16:0) + Glycerol  (cytosol)
   Genes: g.3127.peg.845

20. stearoyl-cardiolipin synthase, EC 2.7.8.-
   2 Phosphatidylglycerol (dioctadecanoyl, n-C18:0) ⇌ cardiolipin (tetraoctadecanoyl, n-C18:0) + Glycerol  (cytosol)
   Genes: g.3127.peg.845

21. anteisopentadecanoyl-cardiolipin synthase, EC 2.7.8.-
   2 Phosphatidylglycerol (12-methyl-tetradecanoyl, anteiso-C15) ⇌ cardiolipin (12-methyl-tetradecanoyl, anteiso-C15) + Glycerol  (cytosol)
   Genes: g.3127.peg.845

22. anteisoheptadecanoyl-cardiolipin synthase, EC 2.7.8.-
   2 Phosphatidylglycerol (14-methyl-hexadecanoyl, anteiso-C17) ⇌ cardiolipin (14-methyl-hexadecanoyl, anteiso-C17) + Glycerol  (cytosol)
   Genes: g.3127.peg.845

23. isotetradecanoyl-cardiolipin synthase, EC 2.7.8.-
   2 Phosphatidylglycerol (12-methyltridecanoyl, iso-C14) ⇌ cardiolipin (12-methyl-tridecanoyl, iso-C14) + Glycerol  (cytosol)
   Genes: g.3127.peg.845

24. isopentadecanoyl-cardiolipin synthase, EC 2.7.8.-
   2 Phosphatidylglycerol (13-methyltetradecanoyl, iso-C15) ⇌ cardiolipin (13-methyl-tetradecanoyl, iso-C15) + Glycerol  (cytosol)
   Genes: g.3127.peg.845

25. isohexadecanoyl-cardiolipin synthase, EC 2.7.8.-
   2 Phosphatidylglycerol (14-methylpentadecanoyl, iso-C16) ⇌ cardiolipin (14-methyl-pentadecanoyl, iso-C16) + Glycerol  (cytosol)
   Genes: g.3127.peg.845

26. isoheptadecanoyl-cardiolipin synthase, EC 2.7.8.-
   2 Phosphatidylglycerol (15-methyl-hexadecanoyl, iso-C17) ⇌ cardiolipin (15-methyl-hexadecanoyl, iso-C17) + Glycerol  (cytosol)
   Genes: g.3127.peg.845

27. Glycerol Kinase, EC 2.7.1.30
   ATP + Glycerol → ADP + Glycerol 3-phosphate + H+  (cytosol)
   Genes: g.3127.peg.4175

28. glycerol-3-phosphate acyltransferase (C18:0), EC 2.3.1.15
   Glycerol 3-phosphate + Octadecanoyl-ACP (n-C18:0ACP) → 1-octadecanoyl-sn-glycerol 3-phosphate + acyl carrier protein  (cytosol)

29. stearoyl-1-acylglycerol-3-phosphate O-acyltransferase, EC 2.3.1.51
   1-octadecanoyl-sn-glycerol 3-phosphate + Stearoyl-CoA (n-C18:0CoA) → CoA + 1,2-dioctadecanoyl-sn-glycerol 3-phosphate  (cytosol)
   Genes: g.3127.peg.2863

30. CDP-diacylglycerol synthetase (n-C18:0), EC 2.7.7.41
   CTP + H+ + 1,2-dioctadecanoyl-sn-glycerol 3-phosphate → CDP-1,2-dioctadecanoylglycerol + Diphosphate  (cytosol)
   Genes: g.3127.peg.2482

31. Phosphatidylglycerol synthase (n-C18:0), EC 2.7.8.5
   CDP-1,2-dioctadecanoylglycerol + Glycerol 3-phosphate → CMP + H+ + Phosphatidylglycerophosphate (dioctadecanoyl, n-C18:0)  (cytosol)
   Genes: g.3127.peg.3594

32. phosphatidylglycerol phosphate phosphatase (n-C18:0), EC 3.1.3.27
   H2O + Phosphatidylglycerophosphate (dioctadecanoyl, n-C18:0) → Phosphatidylglycerol (dioctadecanoyl, n-C18:0) + phosphate  (cytosol)
   Genes: g.3127.peg.3667

33. Phosphatidylserine syntase (n-C18:0), EC 2.7.8.8
   CDP-1,2-dioctadecanoylglycerol + L-serine → CMP + H+ + phosphatidylserine (dioctadecanoyl, n-C18:0)  (cytosol)
   Genes: g.3127.peg.2257

34. Phosphatidylserine decarboxylase (n-C18:0), EC 4.1.1.65
   H+ + phosphatidylserine (dioctadecanoyl, n-C18:0) → CO2 + phosphatidylethanolamine (dioctadecanoyl, n-C18:0)  (cytosol)
   Genes: g.3127.peg.2398

35. 1-octadecanoyl-sn-glycerol 3-phosphate O-acyltransferase (n-C18:0), EC 2.3.1.51
   1-octadecanoyl-sn-glycerol 3-phosphate + Octadecanoyl-ACP (n-C18:0ACP) → acyl carrier protein + 1,2-dioctadecanoyl-sn-glycerol 3-phosphate  (cytosol)
   Genes: g.3127.peg.2863

36. Lysophospholipase L1 (2-acylglycerophosphotidate, n-C18:0), EC 3.1.1.5
   1-octadecanoyl-sn-glycerol 3-phosphate + H2O → Glycerol 3-phosphate + H+ + octadecanoate (n-C18:0)  (cytosol)
   Genes: g.3127.peg.3876

37. anteisoheptadecanoyl-glycerol-3-phosphate O-acyltransferase, EC 2.3.1.15
   fa12coa,Anteiso-C17:0 CoA Anteisoheptadecanoyl-CoA + Glycerol 3-phosphate → 1-anteisoheptadecanoyl-sn-glycerol 3-phosphate (14-methyl-hexadecanoyl, anteiso-C17) + CoA  (cytosol)

38. anteisoheptadecanoyl-1-acylglycerol-3-phosphate O-acyltransferase, EC 2.3.1.51
   1-anteisoheptadecanoyl-sn-glycerol 3-phosphate (14-methyl-hexadecanoyl, anteiso-C17) + fa12coa,Anteiso-C17:0 CoA Anteisoheptadecanoyl-CoA → CoA + 1,2-dianteisoheptadecanoyl-sn-glycerol 3-phosphate (14-methyl-hexadecanoyl, anteiso-C17)  (cytosol)
   Genes: g.3127.peg.2863

39. anteisoheptadecanoyl-phosphatidate cytidylyltransferase, EC 2.7.7.41
   CTP + H+ + 1,2-dianteisoheptadecanoyl-sn-glycerol 3-phosphate (14-methyl-hexadecanoyl, anteiso-C17) → CDP-1,2-dianteisoheptadecanoylglycerol (14-methyl-hexadecanoyl, anteiso-C17) + Diphosphate  (cytosol)
   Genes: g.3127.peg.2482

40. anteisoheptadecanoyl-CDPdiacylglycerolsn-glycerol-3-phosphate 3-phosphatidyltransferase, EC 2.7.8.5
   CDP-1,2-dianteisoheptadecanoylglycerol (14-methyl-hexadecanoyl, anteiso-C17) + Glycerol 3-phosphate → CMP + H+ + Phosphatidylglycerophosphate (14-methyl-hexadecanoyl, anteiso-C17)  (cytosol)
   Genes: g.3127.peg.3594

41. anteisoheptadecanoyl-Phosphatidylglycerophosphate phosphohydrolase, EC 3.1.3.27
   H2O + Phosphatidylglycerophosphate (14-methyl-hexadecanoyl, anteiso-C17) → Phosphatidylglycerol (14-methyl-hexadecanoyl, anteiso-C17) + phosphate  (cytosol)
   Genes: g.3127.peg.3667

42. anteisoheptadecanoyl-CDPdiacylglycerol-serine O-phosphatidyltransferase, EC 2.7.8.8
   CDP-1,2-dianteisoheptadecanoylglycerol (14-methyl-hexadecanoyl, anteiso-C17) + L-serine → CMP + H+ + Phosphatidylserine (14-methyl-hexadecanoyl, anteiso-C17)  (cytosol)
   Genes: g.3127.peg.2257

43. anteisoheptadecanoyl-phosphatidylserine decarboxylase, EC 4.1.1.65
   H+ + Phosphatidylserine (14-methyl-hexadecanoyl, anteiso-C17) → CO2 + Phosphatidylethanolamine (14-methyl-hexadecanoyl, anteiso-C17)  (cytosol)
   Genes: g.3127.peg.2398

44. isoheptadecanoyl-glycerol-3-phosphate O-acyltransferase, EC 2.3.1.15
   Glycerol 3-phosphate + fa11coa, Iso-C17:0 CoA Isoheptadecanoyl-CoA → 1-isoheptadecanoyl-sn-glycerol 3-phosphate (15-methyl-hexadecanoyl, iso-C17) + CoA  (cytosol)

45. isoheptadecanoyl-1-acylglycerol-3-phosphate O-acyltransferase, EC 2.3.1.51
   1-isoheptadecanoyl-sn-glycerol 3-phosphate (15-methyl-hexadecanoyl, iso-C17) + fa11coa, Iso-C17:0 CoA Isoheptadecanoyl-CoA → CoA + 1,2-diisoheptadecanoyl-sn-glycerol 3-phosphate (15-methyl-hexadecanoyl, iso-C17)  (cytosol)
   Genes: g.3127.peg.2863

46. isoheptadecanoyl-phosphatidate cytidylyltransferase, EC 2.7.7.41
   CTP + H+ + 1,2-diisoheptadecanoyl-sn-glycerol 3-phosphate (15-methyl-hexadecanoyl, iso-C17) → CDP-1,2-diisoheptadecanoylglycerol (15-methyl-hexadecanoyl, iso-C17) + Diphosphate  (cytosol)
   Genes: g.3127.peg.2482

47. isoheptadecanoyl-CDPdiacylglycerolsn-glycerol-3-phosphate 3-phosphatidyltransferase, EC 2.7.8.5
   CDP-1,2-diisoheptadecanoylglycerol (15-methyl-hexadecanoyl, iso-C17) + Glycerol 3-phosphate → CMP + H+ + Phosphatidylglycerophosphate (15-methyl-hexadecanoyl, iso-C17)  (cytosol)
   Genes: g.3127.peg.3594

48. isoheptadecanoyl-Phosphatidylglycerophosphate phosphohydrolase, EC 3.1.3.27
   H2O + Phosphatidylglycerophosphate (15-methyl-hexadecanoyl, iso-C17) → Phosphatidylglycerol (15-methyl-hexadecanoyl, iso-C17) + phosphate  (cytosol)
   Genes: g.3127.peg.3667

49. isoheptadecanoyl-CDPdiacylglycerol-serine O-phosphatidyltransferase, EC 2.7.8.8
   CDP-1,2-diisoheptadecanoylglycerol (15-methyl-hexadecanoyl, iso-C17) + L-serine → CMP + H+ + Phosphatidylserine (15-methyl-hexadecanoyl, iso-C17)  (cytosol)
   Genes: g.3127.peg.2257

50. isoheptadecanoyl-phosphatidylserine decarboxylase, EC 4.1.1.65
   H+ + Phosphatidylserine (15-methyl-hexadecanoyl, iso-C17) → CO2 + Phosphatidylethanolamine (15-methyl-hexadecanoyl, iso-C17)  (cytosol)
   Genes: g.3127.peg.2398

51. Glycerol-3-Phosphate Dehydrogenase (NAD), EC 1.1.1.94
   Glycerol 3-phosphate + NAD+ ⇌ Dihydroxyacetone phosphate + H+ + NADH  (cytosol)
   Genes: g.3127.peg.3065 or g.3127.peg.3065

52. Alkaline Phosphatase, EC 3.1.3.1
   Dihydroxyacetone phosphate + H2O → glycerone + phosphate  (cytosol)
   Genes: g.3127.peg.34 or g.3127.peg.1866

53. glycerol-3-phosphate dehydrogenase (NADP), EC 1.1.1.94
   Glycerol 3-phosphate + NADP+ → Dihydroxyacetone phosphate + H+ + NADPH  (cytosol)
   Genes: g.3127.peg.3065 or g.3127.peg.3065

54. glycerol-3-phosphate dehydrogenase (ubiquinone-8), EC 1.1.99.5
   Glycerol 3-phosphate + Ubiquinone-8 → Dihydroxyacetone phosphate + Ubiquinol-8  (cytosol)
   Genes: g.3127.peg.1018 and g.3127.peg.1208

55. glycerol-3-phosphate dehydrogenase (menaquinone-8), EC 1.1.99.5
   Glycerol 3-phosphate + Menaquinone 8 → Dihydroxyacetone phosphate + Menaquinol 8  (cytosol)
   Genes: g.3127.peg.1208 and g.3127.peg.1018

56. glycerol-3-phosphate dehydrogenase (demethylmenaquinone-8), EC 1.1.99.5
   2-Demethylmenaquinone 8 + Glycerol 3-phosphate → 2-Demethylmenaquinol 8 + Dihydroxyacetone phosphate  (cytosol)
   Genes: g.3127.peg.1208 and g.3127.peg.1018

57. glycerol 3 phosphate dehydrogenase FAD irreversible
   FAD + Glycerol 3-phosphate → Dihydroxyacetone phosphate + FADH2  (cytosol)
   Genes: g.3127.peg.1208 or g.3127.peg.1018 or g.3127.peg.4180

58. Phosphatidylglycerol synthase (n-C12:0), EC 2.7.8.5
   CDP-1,2-didodecanoylglycerol + Glycerol 3-phosphate → CMP + H+ + Phosphatidylglycerophosphate (didodecanoyl, n-C12:0)  (cytosol)
   Genes: g.3127.peg.3594

59. phosphatidylglycerol phosphate phosphatase (n-C14:0), EC 3.1.3.27
   H2O + Phosphatidylglycerophosphate (didodecanoyl, n-C12:0) → Phosphatidylglycerol (didodecanoyl, n-C12:0) + phosphate  (cytosol)
   Genes: g.3127.peg.3667

60. Phosphatidylglycerol synthase (n-C14:1), EC 2.7.8.5
   CDP-1,2-ditetradec-7-enoylglycerol + Glycerol 3-phosphate → CMP + H+ + Phosphatidylglycerophosphate (ditetradec-7-enoyl, n-C14:1)  (cytosol)
   Genes: g.3127.peg.3594

61. phosphatidylglycerol phosphate phosphatase (n-C14:1), EC 3.1.3.27
   H2O + Phosphatidylglycerophosphate (ditetradec-7-enoyl, n-C14:1) → Phosphatidylglycerol (ditetradec-7-enoyl, n-C14:1) + phosphate  (cytosol)
   Genes: g.3127.peg.3667

62. Phosphatidylglycerol synthase (n-C16:0), EC 2.7.8.5
   CDP-1,2-dihexadecanoylglycerol + Glycerol 3-phosphate → CMP + H+ + Phosphatidylglycerophosphate (dihexadecanoyl, n-C16:0)  (cytosol)
   Genes: g.3127.peg.3594

63. phosphatidylglycerol phosphate phosphatase (n-C16:0), EC 3.1.3.27
   H2O + Phosphatidylglycerophosphate (dihexadecanoyl, n-C16:0) → Phosphatidylglycerol (dihexadecanoyl, n-C16:0) + phosphate  (cytosol)
   Genes: g.3127.peg.3667

64. Phosphatidylglycerol synthase (n-C16:1), EC 2.7.8.5
   CDP-1,2-dihexadec-9-enoylglycerol + Glycerol 3-phosphate → CMP + H+ + Phosphatidylglycerophosphate (dihexadec-9-enoyl, n-C16:1)  (cytosol)
   Genes: g.3127.peg.3594

65. phosphatidylglycerol phosphate phosphatase (n-C16:1), EC 3.1.3.27
   H2O + Phosphatidylglycerophosphate (dihexadec-9-enoyl, n-C16:1) → Phosphatidylglycerol (dihexadec-9-enoyl, n-C16:1) + phosphate  (cytosol)
   Genes: g.3127.peg.3667

66. Phosphatidylglycerol synthase (n-C18:1), EC 2.7.8.5
   CDP-1,2-dioctadec-11-enoylglycerol + Glycerol 3-phosphate → CMP + H+ + Phosphatidylglycerophosphate (dioctadec-11-enoyl, n-C18:1)  (cytosol)
   Genes: g.3127.peg.3594

67. phosphatidylglycerol phosphate phosphatase (n-C18:1), EC 3.1.3.27
   H2O + Phosphatidylglycerophosphate (dioctadec-11-enoyl, n-C18:1) → Phosphatidylglycerol (dioctadec-11-enoyl, n-C18:1) + phosphate  (cytosol)
   Genes: g.3127.peg.3667

68. anteisopentadecanoyl-CDPdiacylglycerolsn-glycerol-3-phosphate 3-phosphatidyltransferase, EC 2.7.8.5
   CDP-1,2-dianteisopentadecanoylglycerol (12-methyl-tetradecanoyl, anteiso-C15) + Glycerol 3-phosphate → CMP + H+ + Phosphatidylglycerophosphate (12-methyl-tetradecanoyl, anteiso-C15)  (cytosol)
   Genes: g.3127.peg.3594

69. anteisopentadecanoyl-Phosphatidylglycerophosphate phosphohydrolase, EC 3.1.3.27
   H2O + Phosphatidylglycerophosphate (12-methyl-tetradecanoyl, anteiso-C15) → Phosphatidylglycerol (12-methyl-tetradecanoyl, anteiso-C15) + phosphate  (cytosol)
   Genes: g.3127.peg.3667

70. isotetradecanoyl-CDPdiacylglycerolsn-glycerol-3-phosphate 3-phosphatidyltransferase, EC 2.7.8.5
   CDP-1,2-diisotetradecanoylglycerol (12-methyl-tridecanoyl, iso-C14) + Glycerol 3-phosphate → CMP + H+ + Phosphatidylglycerophosphate (12-methyltridecanoyl, iso-C14)  (cytosol)
   Genes: g.3127.peg.3594

71. isotetradecanoyl-Phosphatidylglycerophosphate phosphohydrolase, EC 3.1.3.27
   H2O + Phosphatidylglycerophosphate (12-methyltridecanoyl, iso-C14) → Phosphatidylglycerol (12-methyltridecanoyl, iso-C14) + phosphate  (cytosol)
   Genes: g.3127.peg.3667

72. isopentadecanoyl-CDPdiacylglycerolsn-glycerol-3-phosphate 3-phosphatidyltransferase, EC 2.7.8.5
   CDP-1,2-diisopentadecanoylglycerol (13-methyl-tetradecanoyl, iso-C15) + Glycerol 3-phosphate → CMP + H+ + Phosphatidylglycerophosphate (13-methyltetradecanoyl, iso-C15)  (cytosol)
   Genes: g.3127.peg.3594

73. isopentadecanoyl-Phosphatidylglycerophosphate phosphohydrolase, EC 3.1.3.27
   H2O + Phosphatidylglycerophosphate (13-methyltetradecanoyl, iso-C15) → Phosphatidylglycerol (13-methyltetradecanoyl, iso-C15) + phosphate  (cytosol)
   Genes: g.3127.peg.3667

74. isohexadecanoyl-CDPdiacylglycerolsn-glycerol-3-phosphate 3-phosphatidyltransferase, EC 2.7.8.5
   CDP-1,2-diisohexadecanoylglycerol (14-methyl-pentadecanoyl, iso-C16) + Glycerol 3-phosphate → CMP + H+ + Phosphatidylglycerophosphate (14-methylpentadecanoyl, iso-C16)  (cytosol)
   Genes: g.3127.peg.3594

75. isohexadecanoyl-Phosphatidylglycerophosphate phosphohydrolase, EC 3.1.3.27
   H2O + Phosphatidylglycerophosphate (14-methylpentadecanoyl, iso-C16) → Phosphatidylglycerol (14-methylpentadecanoyl, iso-C16) + phosphate  (cytosol)
   Genes: g.3127.peg.3667

76. Phosphatidylserine syntase (n-C14:0), EC 2.7.8.8
   CDP-1,2-ditetradecanoylglycerol + L-serine → CMP + H+ + phosphatidylserine (ditetradecanoyl, n-C14:0)  (cytosol)
   Genes: g.3127.peg.2257

77. Phosphatidylserine decarboxylase (n-C14:0), EC 4.1.1.65
   H+ + phosphatidylserine (ditetradecanoyl, n-C14:0) → CO2 + phosphatidylethanolamine (ditetradecanoyl, n-C14:0)  (cytosol)
   Genes: g.3127.peg.2398

78. palmitoyl-1-acylglycerol-3-phosphate O-acyltransferase, EC 2.3.1.51
   1-hexadecanoyl-sn-glycerol 3-phosphate + Palmitoyl-CoA (n-C16:0CoA) → CoA + 1,2-dihexadecanoyl-sn-glycerol 3-phosphate  (cytosol)
   Genes: g.3127.peg.2863

79. CDP-diacylglycerol synthetase (n-C16:0), EC 2.7.7.41
   CTP + H+ + 1,2-dihexadecanoyl-sn-glycerol 3-phosphate → CDP-1,2-dihexadecanoylglycerol + Diphosphate  (cytosol)
   Genes: g.3127.peg.2482

80. Phosphatidylserine syntase (n-C16:0), EC 2.7.8.8
   CDP-1,2-dihexadecanoylglycerol + L-serine → CMP + H+ + phosphatidylserine (dihexadecanoyl, n-C16:0)  (cytosol)
   Genes: g.3127.peg.2257

81. Phosphatidylserine decarboxylase (n-C16:0), EC 4.1.1.65
   H+ + phosphatidylserine (dihexadecanoyl, n-C16:0) → CO2 + phosphatidylethanolamine (dihexadecanoyl, n-C16:0)  (cytosol)
   Genes: g.3127.peg.2398

82. isotetradecanoyl-1-acylglycerol-3-phosphate O-acyltransferase, EC 2.3.1.51
   1-isotetradecanoyl-sn-glycerol 3-phosphate (12-methyl-tridecanoyl, iso-C14) + fa1coa,Iso-C14:0 CoA Isotetradecanoyl-CoA → CoA + H+ + 1,2-diisotetradecanoyl-sn-glycerol 3-phosphate (12-methyl-tridecanoyl, iso-C14)  (cytosol)
   Genes: g.3127.peg.2863

83. isotetradecanoyl-phosphatidate cytidylyltransferase, EC 2.7.7.41
   CTP + H+ + 1,2-diisotetradecanoyl-sn-glycerol 3-phosphate (12-methyl-tridecanoyl, iso-C14) → CDP-1,2-diisotetradecanoylglycerol (12-methyl-tridecanoyl, iso-C14) + Diphosphate  (cytosol)
   Genes: g.3127.peg.2482

84. isotetradecanoyl-CDPdiacylglycerol-serine O-phosphatidyltransferase, EC 2.7.8.8
   CDP-1,2-diisotetradecanoylglycerol (12-methyl-tridecanoyl, iso-C14) + L-serine → CMP + H+ + Phosphatidylserine (12-methyl-tridecanoyl, iso-C14)  (cytosol)
   Genes: g.3127.peg.2257

85. isotetradecanoyl-phosphatidylserine decarboxylase, EC 4.1.1.65
   H+ + Phosphatidylserine (12-methyl-tridecanoyl, iso-C14) → CO2 + Phosphatidylethanolamine (12-methyl-tridecanoyl, iso-C14)  (cytosol)
   Genes: g.3127.peg.2398

86. isopentadecanoyl-1-acylglycerol-3-phosphate O-acyltransferase, EC 2.3.1.51
   1-isopentadecanoyl-sn-glycerol 3-phosphate (13-methyl-tetradecanoyl, iso-C15) + fa3coa,Iso-C15:0 CoA Isopentadecanoyl-CoA → CoA + H+ + 1,2-diisopentadecanoyl-sn-glycerol 3-phosphate (13-methyl-tetradecanoyl, iso-C15)  (cytosol)
   Genes: g.3127.peg.2863

87. isopentadecanoyl-phosphatidate cytidylyltransferase, EC 2.7.7.41
   CTP + H+ + 1,2-diisopentadecanoyl-sn-glycerol 3-phosphate (13-methyl-tetradecanoyl, iso-C15) → CDP-1,2-diisopentadecanoylglycerol (13-methyl-tetradecanoyl, iso-C15) + Diphosphate  (cytosol)
   Genes: g.3127.peg.2482

88. isopentadecanoyl-CDPdiacylglycerol-serine O-phosphatidyltransferase, EC 2.7.8.8
   CDP-1,2-diisopentadecanoylglycerol (13-methyl-tetradecanoyl, iso-C15) + L-serine → CMP + H+ + Phosphatidylserine (13-methyl-tetradecanoyl, iso-C15)  (cytosol)
   Genes: g.3127.peg.2257

89. isopentadecanoyl-phosphatidylserine decarboxylase, EC 4.1.1.65
   H+ + Phosphatidylserine (13-methyl-tetradecanoyl, iso-C15) → CO2 + Phosphatidylethanolamine (13-methyl-tetradecanoyl, iso-C15)  (cytosol)
   Genes: g.3127.peg.2398

90. isohexadecanoyl-1-acylglycerol-3-phosphate O-acyltransferase, EC 2.3.1.51
   1-isohexadecanoyl-sn-glycerol 3-phosphate (14-methyl-pentadecanoyl, iso-C16) + fa6coa,Iso-C16:0 CoA Isohexadecanoyl-CoA → CoA + H+ + 1,2-diisohexadecanoyl-sn-glycerol 3-phosphate (14-methyl-pentadecanoyl, iso-C16)  (cytosol)
   Genes: g.3127.peg.2863

91. isohexadecanoyl-phosphatidate cytidylyltransferase, EC 2.7.7.41
   CTP + H+ + 1,2-diisohexadecanoyl-sn-glycerol 3-phosphate (14-methyl-pentadecanoyl, iso-C16) → CDP-1,2-diisohexadecanoylglycerol (14-methyl-pentadecanoyl, iso-C16) + Diphosphate  (cytosol)
   Genes: g.3127.peg.2482

92. isohexadecanoyl-CDPdiacylglycerol-serine O-phosphatidyltransferase, EC 2.7.8.8
   CDP-1,2-diisohexadecanoylglycerol (14-methyl-pentadecanoyl, iso-C16) + L-serine → CMP + H+ + Phosphatidylserine (14-methyl-pentadecanoyl, iso-C16)  (cytosol)
   Genes: g.3127.peg.2257

93. isohexadecanoyl-phosphatidylserine decarboxylase, EC 4.1.1.65
   H+ + Phosphatidylserine (14-methyl-pentadecanoyl, iso-C16) → CO2 + Phosphatidylethanolamine (14-methyl-pentadecanoyl, iso-C16)  (cytosol)
   Genes: g.3127.peg.2398

94. anteisopentadecanoyl-1-acylglycerol-3-phosphate O-acyltransferase, EC 2.3.1.51
   1-anteisopentadecanoyl-sn-glycerol 3-phosphate (12-methyl-tetradecanoyl, anteiso-C15) + fa4coa,Anteiso-C15:0 CoA Anteisopentadecanoyl-CoA → CoA + H+ + 1,2-dianteisopentadecanoyl-sn-glycerol 3-phosphate (12-methyl-tetradecanoyl, anteiso-C15)  (cytosol)
   Genes: g.3127.peg.2863

95. anteisopentadecanoyl-phosphatidate cytidylyltransferase, EC 2.7.7.41
   CTP + H+ + 1,2-dianteisopentadecanoyl-sn-glycerol 3-phosphate (12-methyl-tetradecanoyl, anteiso-C15) → CDP-1,2-dianteisopentadecanoylglycerol (12-methyl-tetradecanoyl, anteiso-C15) + Diphosphate  (cytosol)
   Genes: g.3127.peg.2482

96. anteisopentadecanoyl-CDPdiacylglycerol-serine O-phosphatidyltransferase, EC 2.7.8.8
   CDP-1,2-dianteisopentadecanoylglycerol (12-methyl-tetradecanoyl, anteiso-C15) + L-serine → CMP + H+ + Phosphatidylserine (12-methyl-tetradecanoyl, anteiso-C15)  (cytosol)
   Genes: g.3127.peg.2257

97. anteisopentadecanoyl-phosphatidylserine decarboxylase, EC 4.1.1.65
   H+ + Phosphatidylserine (12-methyl-tetradecanoyl, anteiso-C15) → CO2 + Phosphatidylethanolamine (12-methyl-tetradecanoyl, anteiso-C15)  (cytosol)
   Genes: g.3127.peg.2398

98. CDP-diacylglycerol synthetase (n-C12:0), EC 2.7.7.41
   CTP + H+ + 1,2-didodecanoyl-sn-glycerol 3-phosphate → CDP-1,2-didodecanoylglycerol + Diphosphate  (cytosol)
   Genes: g.3127.peg.2482

99. Phosphatidylserine syntase (n-C12:0), EC 2.7.8.8
   CDP-1,2-didodecanoylglycerol + L-serine → CMP + H+ + phosphatidylserine (didodecanoyl, n-C12:0)  (cytosol)
   Genes: g.3127.peg.2257

100. Phosphatidylserine decarboxylase (n-C12:0), EC 4.1.1.65
   H+ + phosphatidylserine (didodecanoyl, n-C12:0) → CO2 + phosphatidylethanolamine (didodecanoyl, n-C12:0)  (cytosol)
   Genes: g.3127.peg.2398

101. 1-tetradecanoyl-sn-glycerol 3-phosphate O-acyltransferase (n-C14:0), EC 2.3.1.51
   1-tetradecanoyl-sn-glycerol 3-phosphate + Myristoyl-ACP (n-C14:0ACP) → acyl carrier protein + 1,2-ditetradecanoyl-sn-glycerol 3-phosphate  (cytosol)
   Genes: g.3127.peg.2863

102. 1-tetradec-7-enoyl-sn-glycerol 3-phosphate O-acyltransferase (n-C14:1), EC 2.3.1.51
   1-tetradec-7-enoyl-sn-glycerol 3-phosphate + cis-tetradec-7-enoyl-[acyl-carrier protein] (n-C14:1) → acyl carrier protein + 1,2-ditetradec-7-enoyl-sn-glycerol 3-phosphate  (cytosol)
   Genes: g.3127.peg.2863

103. CDP-diacylglycerol synthetase (n-C14:1), EC 2.7.7.41
   CTP + H+ + 1,2-ditetradec-7-enoyl-sn-glycerol 3-phosphate → CDP-1,2-ditetradec-7-enoylglycerol + Diphosphate  (cytosol)
   Genes: g.3127.peg.2482

104. Phosphatidylserine syntase (n-C14:1), EC 2.7.8.8
   CDP-1,2-ditetradec-7-enoylglycerol + L-serine → CMP + H+ + phosphatidylserine (ditetradec-7-enoyl, n-C14:1)  (cytosol)
   Genes: g.3127.peg.2257

105. Phosphatidylserine decarboxylase (n-C14:1), EC 4.1.1.65
   H+ + phosphatidylserine (ditetradec-7-enoyl, n-C14:1) → CO2 + phosphatidylethanolamine (ditetradec-7-enoyl, n-C14:1)  (cytosol)
   Genes: g.3127.peg.2398

106. 1-hexadecanoyl-sn-glycerol 3-phosphate O-acyltransferase (n-C16:0), EC 2.3.1.51
   1-hexadecanoyl-sn-glycerol 3-phosphate + Palmitoyl-ACP (n-C16:0ACP) → acyl carrier protein + 1,2-dihexadecanoyl-sn-glycerol 3-phosphate  (cytosol)
   Genes: g.3127.peg.2863

107. 1-hexadec-7-enoyl-sn-glycerol 3-phosphate O-acyltransferase (n-C16:1), EC 2.3.1.51
   1-hexadec-9-enoyl-sn-glycerol 3-phosphate + cis-hexadec-9-enoyl-[acyl-carrier protein] (n-C16:1) → acyl carrier protein + 1,2-dihexadec-9-enoyl-sn-glycerol 3-phosphate  (cytosol)
   Genes: g.3127.peg.2863

108. CDP-diacylglycerol synthetase (n-C16:1), EC 2.7.7.41
   CTP + H+ + 1,2-dihexadec-9-enoyl-sn-glycerol 3-phosphate → CDP-1,2-dihexadec-9-enoylglycerol + Diphosphate  (cytosol)
   Genes: g.3127.peg.2482

109. Phosphatidylserine syntase (n-C16:1), EC 2.7.8.8
   CDP-1,2-dihexadec-9-enoylglycerol + L-serine → CMP + H+ + phosphatidylserine (dihexadec-9-enoyl, n-C16:1)  (cytosol)
   Genes: g.3127.peg.2257

110. Phosphatidylserine decarboxylase (n-C16:1), EC 4.1.1.65
   H+ + phosphatidylserine (dihexadec-9-enoyl, n-C16:1) → CO2 + phosphatidylethanolamine (dihexadec-9enoyl, n-C16:1)  (cytosol)
   Genes: g.3127.peg.2398

111. 1-octadec-7-enoyl-sn-glycerol 3-phosphate O-acyltransferase (n-C18:1), EC 2.3.1.51
   1-octadec-11-enoyl-sn-glycerol 3-phosphate + cis-octadec-11-enoyl-[acyl-carrier protein] (n-C18:1) → acyl carrier protein + 1,2-dioctadec-11-enoyl-sn-glycerol 3-phosphate  (cytosol)
   Genes: g.3127.peg.2863

112. CDP-diacylglycerol synthetase (n-C18:1), EC 2.7.7.41
   CTP + H+ + 1,2-dioctadec-11-enoyl-sn-glycerol 3-phosphate → CDP-1,2-dioctadec-11-enoylglycerol + Diphosphate  (cytosol)
   Genes: g.3127.peg.2482

113. Phosphatidylserine syntase (n-C18:1), EC 2.7.8.8
   CDP-1,2-dioctadec-11-enoylglycerol + L-serine → CMP + H+ + phosphatidylserine (dioctadec-11-enoyl, n-C18:1)  (cytosol)
   Genes: g.3127.peg.2257

114. Phosphatidylserine decarboxylase (n-C18:1), EC 4.1.1.65
   H+ + phosphatidylserine (dioctadec-11-enoyl, n-C18:1) → CO2 + phosphatidylethanolamine (dioctadec-11-enoyl, n-C18:1)  (cytosol)
   Genes: g.3127.peg.2398

115. S-adenosylhomocysteine nucleosidase, EC 3.2.2.9
   S-Adenosyl-L-homocysteine + H2O → Adenine + S-Ribosyl-L-homocysteine  (cytosol)

116. Glycerophosphodiester Phosphodiesterase (Glycerophosphocholine), EC 3.1.4.2, 3.1.4.46
   sn-Glycero-3-phosphocholine + H2O → Choline + Glycerol 3-phosphate + H+  (cytosol)
   Genes: g.3127.peg.2359

117. Lysophospholipase L1 (2-acylglycerophosphotidate, n-C12:0), EC 3.1.1.5
   1-acyl-sn-glycerol 3-phosphate(2-) + H2O → laurate + Glycerol 3-phosphate + H+  (cytosol)
   Genes: g.3127.peg.3876

118. Lysophospholipase L1 (2-acylglycerophosphotidate, n-C14:0), EC 3.1.1.5
   1-tetradecanoyl-sn-glycerol 3-phosphate + H2O → Glycerol 3-phosphate + H+ + tetradecanoate (n-C14:0)  (cytosol)
   Genes: g.3127.peg.3876

119. Lysophospholipase L1 (2-acylglycerophosphotidate, n-C14:1), EC 3.1.1.5
   1-tetradec-7-enoyl-sn-glycerol 3-phosphate + H2O → Glycerol 3-phosphate + H+ + tetradecenoate (n-C14:1)  (cytosol)
   Genes: g.3127.peg.3876

120. Lysophospholipase L1 (2-acylglycerophosphotidate, n-C16:0), EC 3.1.1.5
   1-hexadecanoyl-sn-glycerol 3-phosphate + H2O → Glycerol 3-phosphate + H+ + Hexadecanoate (n-C16:0)  (cytosol)
   Genes: g.3127.peg.3876

121. Lysophospholipase L1 (2-acylglycerophosphotidate, n-C16:1), EC 3.1.1.5
   1-hexadec-9-enoyl-sn-glycerol 3-phosphate + H2O → Glycerol 3-phosphate + H+ + Hexadecenoate (n-C16:1)  (cytosol)
   Genes: g.3127.peg.3876

122. Lysophospholipase L1 (2-acylglycerophosphotidate, n-C18:1), EC 3.1.1.5
   1-octadec-11-enoyl-sn-glycerol 3-phosphate + H2O → Glycerol 3-phosphate + H+ + octadecenoate (n-C18:1)  (cytosol)
   Genes: g.3127.peg.3876

123. Lysophospholipase L1 (2-acylglycerophosphoethanolamine, n-C12:0), EC 3.1.1.5
   1-Acyl-sn-glycero-3-phosphoethanolamine (n-C12:0) + H2O → laurate + sn-Glycero-3-phosphoethanolamine + H+  (cytosol)
   Genes: g.3127.peg.3876

124. Glycerophosphodiester phosphodiesterase (Glycerophosphoethanolamine), EC 3.1.4.46
   sn-Glycero-3-phosphoethanolamine + H2O → Ethanolamine + Glycerol 3-phosphate + H+  (cytosol)
   Genes: g.3127.peg.2359

125. Lysophospholipase L1 (2-acylglycerophosphoethanolamine, n-C14:0), EC 3.1.1.5
   1-Acyl-sn-glycero-3-phosphoethanolamine (n-C14:0) + H2O → sn-Glycero-3-phosphoethanolamine + H+ + tetradecanoate (n-C14:0)  (cytosol)
   Genes: g.3127.peg.3876

126. Lysophospholipase L1 (2-acylglycerophosphoethanolamine, n-C14:1), EC 3.1.1.5
   1-Acyl-sn-glycero-3-phosphoethanolamine (n-C14:1) + H2O → sn-Glycero-3-phosphoethanolamine + H+ + tetradecenoate (n-C14:1)  (cytosol)
   Genes: g.3127.peg.3876

127. Lysophospholipase L1 (2-acylglycerophosphoethanolamine, n-C16:0), EC 3.1.1.5
   1-Acyl-sn-glycero-3-phosphoethanolamine (n-C16:0) + H2O → sn-Glycero-3-phosphoethanolamine + H+ + Hexadecanoate (n-C16:0)  (cytosol)
   Genes: g.3127.peg.3876

128. Lysophospholipase L1 (2-acylglycerophosphoethanolamine, n-C16:1), EC 3.1.1.5
   1-Acyl-sn-glycero-3-phosphoethanolamine (n-C16:1) + H2O → sn-Glycero-3-phosphoethanolamine + H+ + Hexadecenoate (n-C16:1)  (cytosol)
   Genes: g.3127.peg.3876

129. Lysophospholipase L1 (2-acylglycerophosphoethanolamine, n-C18:0), EC 3.1.1.5
   1-Acyl-sn-glycero-3-phosphoethanolamine (n-C18:0) + H2O → sn-Glycero-3-phosphoethanolamine + H+ + octadecanoate (n-C18:0)  (cytosol)
   Genes: g.3127.peg.3876

130. Lysophospholipase L1 (2-acylglycerophosphoethanolamine, n-C18:1), EC 3.1.1.5
   1-Acyl-sn-glycero-3-phosphoethanolamine (n-C18:1) + H2O → sn-Glycero-3-phosphoethanolamine + H+ + octadecenoate (n-C18:1)  (cytosol)
   Genes: g.3127.peg.3876

131. Lysophospholipase L1 (2-acylglycerophosphoglycerol, n-C12:0), EC 3.1.1.5
   1-Acyl-sn-glycero-3-phosphoglycerol (n-C12:0) + H2O → laurate + Glycerophosphoglycerol + H+  (cytosol)
   Genes: g.3127.peg.3876

132. Glycerophosphodiester phosphodiesterase (Glycerophosphoglycerol), EC 3.1.4.46
   Glycerophosphoglycerol + H2O → Glycerol 3-phosphate + Glycerol + H+  (cytosol)
   Genes: g.3127.peg.2359

133. Lysophospholipase L1 (2-acylglycerophosphoglycerol, n-C14:0), EC 3.1.1.5
   1-Acyl-sn-glycero-3-phosphoglycerol (n-C14:0) + H2O → Glycerophosphoglycerol + H+ + tetradecanoate (n-C14:0)  (cytosol)
   Genes: g.3127.peg.3876

134. Lysophospholipase L1 (2-acylglycerophosphoglycerol, n-C14:1), EC 3.1.1.5
   1-Acyl-sn-glycero-3-phosphoglycerol (n-C14:1) + H2O → Glycerophosphoglycerol + H+ + tetradecenoate (n-C14:1)  (cytosol)
   Genes: g.3127.peg.3876

135. Lysophospholipase L1 (2-acylglycerophosphoglycerol, n-C16:0), EC 3.1.1.5
   1-Acyl-sn-glycero-3-phosphoglycerol (n-C16:0) + H2O → Glycerophosphoglycerol + H+ + Hexadecanoate (n-C16:0)  (cytosol)
   Genes: g.3127.peg.3876

136. Lysophospholipase L1 (2-acylglycerophosphoglycerol, n-C16:1), EC 3.1.1.5
   1-Acyl-sn-glycero-3-phosphoglycerol (n-C16:1) + H2O → Glycerophosphoglycerol + H+ + Hexadecenoate (n-C16:1)  (cytosol)
   Genes: g.3127.peg.3876

137. Lysophospholipase L1 (2-acylglycerophosphoglycerol, n-C18:0), EC 3.1.1.5
   1-Acyl-sn-glycero-3-phosphoglycerol (n-C18:0) + H2O → Glycerophosphoglycerol + H+ + octadecanoate (n-C18:0)  (cytosol)
   Genes: g.3127.peg.3876

138. Lysophospholipase L1 (2-acylglycerophosphoglycerol, n-C18:1), EC 3.1.1.5
   1-Acyl-sn-glycero-3-phosphoglycerol (n-C18:1) + H2O → Glycerophosphoglycerol + H+ + octadecenoate (n-C18:1)  (cytosol)
   Genes: g.3127.peg.3876

139. Lysophospholipase L2 (2-acylglycerophosphotidate, n-C12:0), EC 3.1.1.5
   2-dodecanoyl-sn-glycerol 3-phosphate + H2O → laurate + Glycerol 3-phosphate + 2 H+  (cytosol)
   Genes: g.3127.peg.3876

140. Lysophospholipase L2 (2-acylglycerophosphotidate, n-C14:0), EC 3.1.1.5
   2-tetradecanoyl-sn-glycerol 3-phosphate + H2O → Glycerol 3-phosphate + 2 H+ + tetradecanoate (n-C14:0)  (cytosol)
   Genes: g.3127.peg.3876

141. Lysophospholipase L2 (2-acylglycerophosphotidate, n-C14:1), EC 3.1.1.5
   2-tetradec-7-enoyl-sn-glycerol 3-phosphate + H2O → Glycerol 3-phosphate + 2 H+ + tetradecenoate (n-C14:1)  (cytosol)
   Genes: g.3127.peg.3876

142. Lysophospholipase L2 (2-acylglycerophosphotidate, n-C16:0), EC 3.1.1.5
   2-hexadecanoyl-sn-glycerol 3-phosphate + H2O → Glycerol 3-phosphate + 2 H+ + Hexadecanoate (n-C16:0)  (cytosol)
   Genes: g.3127.peg.3876

143. Lysophospholipase L2 (2-acylglycerophosphotidate, n-C16:1), EC 3.1.1.5
   2-hexadec-9-enoyl-sn-glycerol 3-phosphate + H2O → Glycerol 3-phosphate + 2 H+ + Hexadecenoate (n-C16:1)  (cytosol)
   Genes: g.3127.peg.3876

144. Lysophospholipase L2 (2-acylglycerophosphotidate, n-C18:0), EC 3.1.1.5
   2-octadecanoyl-sn-glycerol 3-phosphate + H2O → Glycerol 3-phosphate + 2 H+ + octadecanoate (n-C18:0)  (cytosol)
   Genes: g.3127.peg.3876

145. Lysophospholipase L2 (2-acylglycerophosphotidate, n-C18:1), EC 3.1.1.5
   2-octadec-11-enoyl-sn-glycerol 3-phosphate + H2O → Glycerol 3-phosphate + 2 H+ + octadecenoate (n-C18:1)  (cytosol)
   Genes: g.3127.peg.3876

146. Lysophospholipase L2 (2-acylglycerophosphoethanolamine, n-C12:0), EC 3.1.1.5
   2-Acyl-sn-glycero-3-phosphoethanolamine (n-C12:0) + H2O → laurate + sn-Glycero-3-phosphoethanolamine + H+  (cytosol)
   Genes: g.3127.peg.3876

147. Lysophospholipase L2 (2-acylglycerophosphoethanolamine, n-C14:0), EC 3.1.1.5
   2-Acyl-sn-glycero-3-phosphoethanolamine (n-C14:0) + H2O → sn-Glycero-3-phosphoethanolamine + H+ + tetradecanoate (n-C14:0)  (cytosol)
   Genes: g.3127.peg.3876

148. Lysophospholipase L2 (2-acylglycerophosphoethanolamine, n-C14:1), EC 3.1.1.5
   2-Acyl-sn-glycero-3-phosphoethanolamine (n-C14:1) + H2O → sn-Glycero-3-phosphoethanolamine + H+ + tetradecenoate (n-C14:1)  (cytosol)
   Genes: g.3127.peg.3876

149. Lysophospholipase L2 (2-acylglycerophosphoethanolamine, n-C16:0), EC 3.1.1.5
   2-Acyl-sn-glycero-3-phosphoethanolamine (n-C16:0) + H2O → sn-Glycero-3-phosphoethanolamine + H+ + Hexadecanoate (n-C16:0)  (cytosol)
   Genes: g.3127.peg.3876

150. Lysophospholipase L2 (2-acylglycerophosphoethanolamine, n-C16:1), EC 3.1.1.5
   2-Acyl-sn-glycero-3-phosphoethanolamine (n-C16:1) + H2O → sn-Glycero-3-phosphoethanolamine + H+ + Hexadecenoate (n-C16:1)  (cytosol)
   Genes: g.3127.peg.3876

151. Lysophospholipase L2 (2-acylglycerophosphoethanolamine, n-C18:0), EC 3.1.1.5
   2-Acyl-sn-glycero-3-phosphoethanolamine (n-C18:0) + H2O → sn-Glycero-3-phosphoethanolamine + H+ + octadecanoate (n-C18:0)  (cytosol)
   Genes: g.3127.peg.3876

152. Lysophospholipase L2 (2-acylglycerophosphoethanolamine, n-C18:1), EC 3.1.1.5
   2-Acyl-sn-glycero-3-phosphoethanolamine (n-C18:1) + H2O → sn-Glycero-3-phosphoethanolamine + H+ + octadecenoate (n-C18:1)  (cytosol)
   Genes: g.3127.peg.3876

153. Lysophospholipase L2 (2-acylglycerophosphoglycerol, n-C12:0), EC 3.1.1.5
   2-Acyl-sn-glycero-3-phosphoglycerol (n-C12:0) + H2O → laurate + Glycerophosphoglycerol + H+  (cytosol)
   Genes: g.3127.peg.3876

154. Lysophospholipase L2 (2-acylglycerophosphoglycerol, n-C14:0), EC 3.1.1.5
   2-Acyl-sn-glycero-3-phosphoglycerol (n-C14:0) + H2O → Glycerophosphoglycerol + H+ + tetradecanoate (n-C14:0)  (cytosol)
   Genes: g.3127.peg.3876

155. Lysophospholipase L2 (2-acylglycerophosphoglycerol, n-C14:1), EC 3.1.1.5
   2-Acyl-sn-glycero-3-phosphoglycerol (n-C14:1) + H2O → Glycerophosphoglycerol + H+ + tetradecenoate (n-C14:1)  (cytosol)
   Genes: g.3127.peg.3876

156. Lysophospholipase L2 (2-acylglycerophosphoglycerol, n-C16:0), EC 3.1.1.5
   2-Acyl-sn-glycero-3-phosphoglycerol (n-C16:0) + H2O → Glycerophosphoglycerol + H+ + Hexadecanoate (n-C16:0)  (cytosol)
   Genes: g.3127.peg.3876

157. Lysophospholipase L2 (2-acylglycerophosphoglycerol, n-C16:1), EC 3.1.1.5
   2-Acyl-sn-glycero-3-phosphoglycerol (n-C16:1) + H2O → Glycerophosphoglycerol + H+ + Hexadecenoate (n-C16:1)  (cytosol)
   Genes: g.3127.peg.3876

158. Lysophospholipase L2 (2-acylglycerophosphoglycerol, n-C18:0), EC 3.1.1.5
   2-Acyl-sn-glycero-3-phosphoglycerol (n-C18:0) + H2O → Glycerophosphoglycerol + H+ + octadecanoate (n-C18:0)  (cytosol)
   Genes: g.3127.peg.3876

159. Lysophospholipase L2 (2-acylglycerophosphoglycerol, n-C18:1), EC 3.1.1.5
   2-Acyl-sn-glycero-3-phosphoglycerol (n-C18:1) + H2O → Glycerophosphoglycerol + H+ + octadecenoate (n-C18:1)  (cytosol)
   Genes: g.3127.peg.3876

160. Phosphoethanolamine Cytidyltransferase, EC 2.7.7.14
   CTP + O-phosphonatoethanaminium(1-) + H+ → CDP-ethanolamine(1-) + Diphosphate  (cytosol)
   Genes: g.3127.peg.2333 or g.3127.peg.48

Subsystem: Glycerophospholipid metabolism